# Propanoate metabolism - Polaromonas naphthalenivorans
KEGG pathway pna00640
Organism: Polaromonas naphthalenivorans (Prokaryotes > Bacteria > Betaproteobacteria > Polaromonas)
The steps and any description are KEGG's general ones. This genome's genes are matched to them by orthology.
Class: Metabolism > Carbohydrate metabolism

Propanoyl-CoA metabolism, propanoyl-CoA => succinyl-CoA (module M00741, partly present):
(1) Propanoyl-CoA => (S)-Methylmalonyl-CoA. ATP + Propanoyl-CoA + HCO3- <=> ADP + Orthophosphate + (S)-Methylmalonyl-CoA (R01859, EC 6.4.1.3). Catalysed by propionyl-CoA carboxylase alpha subunit: Pnap_2379; propionyl-CoA carboxylase beta subunit: Pnap_2381.
(2) (S)-Methylmalonyl-CoA <=> (R)-Methylmalonyl-CoA. Reaction R02765. No gene is listed for this step.
(3) (R)-Methylmalonyl-CoA <=> Succinyl-CoA (R00833, EC 5.4.99.2). Catalysed by methylmalonyl-CoA mutase: Pnap_2383.

Further reactions:
Propanoyl-CoA <=> Propenoyl-CoA. Electron-transferring flavoprotein + Propanoyl-CoA <=> Reduced electron-transferring flavoprotein + Propenoyl-CoA (R04432, EC 1.3.8.1). Catalysed by butyryl-CoA dehydrogenase: Pnap_0459.
Propenoyl-CoA <=> 3-Hydroxypropionyl-CoA. 3-Hydroxypropionyl-CoA <=> Propenoyl-CoA + H2O (R03045, EC 4.2.1.17). Catalysed by enoyl-CoA hydratase: Pnap_3369.
3-Oxopropanoate => Acetyl-CoA. 3-Oxopropanoate + CoA + NAD+ <=> Acetyl-CoA + CO2 + NADH + H+ (R00705, EC 1.2.1.18, 1.2.1.27). Catalysed by malonate-semialdehyde dehydrogenase (acetylating) / methylmalonate-semialdehyde dehydrogenase: Pnap_3801.
3-Oxopropanoate => Acetyl-CoA. 3-Oxopropanoate + CoA + NADP+ <=> Acetyl-CoA + CO2 + NADPH + H+ (R00706, EC 1.2.1.18). Catalysed by malonate-semialdehyde dehydrogenase (acetylating) / methylmalonate-semialdehyde dehydrogenase: Pnap_3801.
(Z)-But-2-ene-1,2,3-tricarboxylate <=> (2S,3R)-3-Hydroxybutane-1,2,3-tricarboxylate. (2S,3R)-3-Hydroxybutane-1,2,3-tricarboxylate <=> (Z)-But-2-ene-1,2,3-tricarboxylate + H2O (R04425, EC 4.2.1.99). Catalysed by aconitate hydratase 2 / 2-methylisocitrate dehydratase: Pnap_3027; aconitate hydratase A / 2-methylisocitrate dehydratase: Pnap_3024.
(2S,3R)-3-Hydroxybutane-1,2,3-tricarboxylate <=> Succinate. (2S,3R)-3-Hydroxybutane-1,2,3-tricarboxylate <=> Pyruvate + Succinate (R00409, EC 4.1.3.30). Catalysed by isocitrate/methylisocitrate lyase: Pnap_2855.
Propanoyl-CoA <=> Propionyladenylate. Propionyladenylate + CoA <=> AMP + Propanoyl-CoA (R00926, EC 6.2.1.1, 6.2.1.17). Catalysed by acetyl-CoA synthetase: Pnap_2880; propionyl-CoA synthetase: Pnap_1804.
Propionyladenylate <=> Propanoate. ATP + Propanoate <=> Diphosphate + Propionyladenylate (R01354, EC 6.2.1.1, 6.2.1.17). Catalysed by acetyl-CoA synthetase: Pnap_2880; propionyl-CoA synthetase: Pnap_1804.
Propanoyl phosphate <=> Propanoyl-CoA. Propanoyl-CoA + Orthophosphate <=> Propanoyl phosphate + CoA (R00921, EC 2.3.1.8). Catalysed by phosphate acetyltransferase: Pnap_3568.
Enzyme N6-(dihydrolipoyl)lysine => Enzyme N6-(lipoyl)lysine. Enzyme N6-(dihydrolipoyl)lysine + NAD+ <=> Enzyme N6-(lipoyl)lysine + NADH + H+ (R07618, EC 1.8.1.4). Catalysed by dihydrolipoyl dehydrogenase: Pnap_1784, Pnap_1858.
Propanoate <=> Propanoyl-CoA. Acetyl-CoA + Propanoate <=> Acetate + Propanoyl-CoA (R00928, EC 2.8.3.1). Catalysed by propionate CoA-transferase: Pnap_2700.
Propanoate <=> Propanoyl phosphate. ATP + Propanoate <=> ADP + Propanoyl phosphate (R01353, EC 2.7.2.1). Catalysed by acetate kinase: Pnap_3569, Pnap_4498, Pnap_4526.
Propenoyl-CoA => Propanoyl-CoA. Propanoyl-CoA + NADP+ <=> Propenoyl-CoA + NADPH + H+ (R00919, EC 1.3.1.-). Catalysed by acrylyl-CoA reductase (NADPH): Pnap_1210.
3-Oxopropanoate <=> beta-Alanine. L-Alanine + 3-Oxopropanoate <=> Pyruvate + beta-Alanine (R00907, EC 2.6.1.18). Catalysed by beta-alanine--pyruvate transaminase: Pnap_4039.
beta-Alanine <=> 3-Oxopropanoate. beta-Alanine + 2-Oxoglutarate <=> 3-Oxopropanoate + L-Glutamate (R00908, EC 2.6.1.19). Catalysed by 4-aminobutyrate aminotransferase / (S)-3-amino-2-methylpropionate transaminase / 5-aminovalerate transaminase: Pnap_2630.
Acetyl-CoA => Malonyl-CoA. ATP + Acetyl-CoA + HCO3- <=> ADP + Orthophosphate + Malonyl-CoA (R00742, EC 6.4.1.2). Catalysed by acetyl-CoA carboxylase, biotin carboxylase subunit: Pnap_3391; acetyl-CoA carboxylase carboxyl transferase subunit alpha: Pnap_2891; acetyl-CoA carboxylase carboxyl transferase subunit beta: Pnap_3048; acetyl-CoA carboxylase biotin carboxyl carrier protein: Pnap_3392.
Malonyl-CoA => Acetyl-CoA. Malonyl-CoA <=> Acetyl-CoA + CO2 (R00233, EC 4.1.1.9). Catalysed by malonyl-CoA decarboxylase: Pnap_2873.
(S)-Methylmalonate semialdehyde => Propanoyl-CoA. (S)-Methylmalonate semialdehyde + CoA + NAD+ <=> Propanoyl-CoA + CO2 + NADH + H+ (R00935, EC 1.2.1.27). Catalysed by malonate-semialdehyde dehydrogenase (acetylating) / methylmalonate-semialdehyde dehydrogenase: Pnap_3801.
Succinate <=> Succinyl-CoA. ATP + Succinate + CoA <=> ADP + Orthophosphate + Succinyl-CoA (R00405, EC 6.2.1.5). Catalysed by succinyl-CoA synthetase alpha subunit: Pnap_3952; succinyl-CoA synthetase beta subunit: Pnap_3953.
Glycerone phosphate => Methylglyoxal. Glycerone phosphate <=> Methylglyoxal + Orthophosphate (R01016, EC 4.2.3.3). Catalysed by methylglyoxal synthase: Pnap_0042.
(S)-Lactate <=> Lactoyl-CoA. Lactoyl-CoA + Propanoate <=> (S)-Lactate + Propanoyl-CoA (R01449, EC 2.8.3.1). Catalysed by propionate CoA-transferase: Pnap_2700.
